S-adenosylmethioninamine biosynthesis in Noviherbaspirillum sedimenti

Class: Amine and polyamine biosynthesis. Proteins placed by automatic annotation (unreviewed entries).

Sub-pathway: S-adenosylmethioninamine from S-adenosyl-L-methionine
Step 1 of 1: adenosylmethionine decarboxylase (EC 4.1.1.50). Genes: speD (D3878_15500, A0A3A3GTY2)
  S-adenosyl-L-methionine + H(+) = S-adenosyl 3-(methylsulfanyl)propylamine + CO2 [RHEA:15981]
